RNA biosynthesis > RNA polymerase II-dependent transcription > transcription co-activation > MEDIATOR complex > other components > component MED25
Ceratophyllum demersum, MapMan bin assignment (PLAZA 5.0)

Identifier: 15.3.4.4.5.1
Parent bin: RNA biosynthesis > RNA polymerase II-dependent transcription > transcription co-activation > MEDIATOR complex > other components

Genes assigned to this bin (1):
- CDE08G0495
